fatty acid biosynthesis initiation I

Organism: Oryza barthii
Source: ObarthiiCyc enzyme list, placed on PMN pathways by enzyme name (computationally predicted pathway/genome database)

Reactions in order:
1. acetyl-CoA + a [carboxyl-carrier protein dimer]-N6-carboxybiotinyl-L-lysine => malonyl-CoA + a [biotin carboxyl-carrier-protein dimer]-N6-biotinyl-L-lysine (EC 2.1.3.15; RXN0-5055)
   no enzyme is linked to this step in the database
2. malonyl-CoA + a soluble [acyl-carrier protein] => coenzyme A + a malonyl-[acp] (EC 2.3.1.39; MALONYL-COA-ACP-TRANSACYL-RXN)
   enzyme: [acyl-carrier-protein] S-malonyltransferase, encoded by OBART03G13930
3. acetyl-CoA + a malonyl-[acp] + H+ => an acetoacetyl-[acp] + coenzyme A + CO2 (EC 2.3.1.180; 2.3.1.180-RXN)
   enzyme: beta-ketoacyl-ACP synthase, encoded by OBART04G27110

Genes (2): OBART03G13930, OBART04G27110

Identifier: PWY-4381
Synonyms: de novo fatty acid biosynthesis, initial reactions; fatty acid biosynthesis initiation (bacteria and plants)
Pathway class: Fatty Acid Biosynthesis Initiation
Part of: superpathway of fatty acid biosynthesis II (plant)
Linked pathways: an acetoacetyl-[acp] -> palmitate biosynthesis II (bacteria and plants) -> fatty acid elongation -- saturated; acetyl-CoA -> pyruvate decarboxylation to acetyl CoA
Evidence in the reference record: experimental

Summary (from the reference record of this pathway):
Plant fatty acids are synthesized mainly in leaf mesophyll cells, seeds, and oil-accumulating fruits. The process occurs mainly in plastids, although mitochondria are also capable of synthesizing fatty acids [PMID 14660674]. The initial condensation of an acetyl group and a malonyl group to give rise to acetoacetyl-ACP is carried out by the condensing enzyme β-ketoacyl-[acp] synthase III. This plant enzyme specifically uses a malonyl-[acp] and acetyl-CoA. There is no evidence for the existence of a other enzymes capable of using acetyl-ACP, as seen in bacteria (see superpathway of fatty acid biosynthesis initiation) [PMID 12624762]. acetyl-CoA carboxylase complex is the controlling point for the flux of carbon into lipids. It is a biotin-containing multi-enzyme complex with two activities, biotin carboxylase and carboxyl transferase, catalyzing two half reactions condensing HCO3- with acetyl-CoA to yield malonyl-CoA: 1) a [biotin carboxyl-carrier-protein dimer]-N6-biotinyl-L-lysine + hydrogen carbonate + ATP => phosphate + a [carboxyl-carrier protein dimer]-N6-carboxybiotinyl-L-lysine + ADP + H+ (biotin carboxylase) 2) acetyl-CoA + a [carboxyl-carrier protein dimer]-N6-carboxybiotinyl-L-lysine => malonyl-CoA + a [biotin carboxyl-carrier-protein dimer]-N6-biotinyl-L-lysine (carboxyl transferase) Plants generally have two isoforms of acetyl-CoA carboxylase, the heteromeric form and the homomeric form. The heteromeric form (seen here) is plastid-localized and is involved in fatty acid biosynthesis. The homomeric form is cytosolic and is involved in very-long-chain fatty acid biosynthesis and synthesis of flavonoids.
